Zymoseptoria_brevis_gca_000966595.ASM96659v1-M-810.5470989025537 (icakin/zt-temperature-prothioconazole), a genome-scale metabolic model of Zymoseptoria brevis: subsystems with one or two reactions
The model file names no subsystems; reactions are grouped by the subsystem or pathway that their identifiers have in BiGG, VMH, KEGG or MetaCyc, so a group may be only a fragment of its pathway.

- glycolaldehyde + H+ + NADPH(4-) ⇌ ethylene glycol + NADP(3-) in the cytosol. ethylene glycol dehydrogenase (1.1.1.2), encoded by KJX93308 or KJY01894 or KJX97145.
Subsystem: ethylene glycol biosynthesis (engineered)

- H+ + NADPH(4-) + zymosterone ⇌ NADP(3-) + zymosterol in the endoplasmic reticulum. (1.1.1.270), no gene assigned.
- 2 2-trans,6-trans-farnesyl diphosphate(3-) + H+ + NADPH(4-) → NADP(3-) + 2 diphosphate(3-) + squalene in the endoplasmic reticulum. squalene synthase (2.5.1.21), encoded by KJX97799.
Subsystem: superpathway of ergosterol biosynthesis I

- S-(hydroxymethyl)glutathione(1-) + NADP(3-) ⇌ S-formylglutathionate(1-) + H+ + NADPH(4-) in the cytosol. S-(hydroxymethyl)glutathione:NADP+ oxidoreductase (1.1.1.284), encoded by KJX93596.
Subsystem: formaldehyde oxidation II (glutathione-dependent)

- 6-phosphonatooxy-D-gluconate + NAD(1-) → CO2 + NADH(2-) + D-ribulose 5-phosphate in the cytosol. 6-phospho-D-gluconate:NAD+ 2-oxidoreductase (decarboxylating) (1.1.1.343), encoded by KJY01682 or KJX97514.
Subsystem: heterolactic fermentation

- (S)-2-acetolactate + NADPH(4-) → (R)-2,3-dihydroxy-3-methylbutanoate + NADP(3-) in the mitochondrion. (R)-2.3-dihydroxy-3-methylbutanoate:NADP+ oxidoreductase (isomerizing) (1.1.1.86|1.1.1.383), encoded by KJX94381.
Subsystem: superpathway of branched chain amino acid biosynthesis

- (9Z,12Z)-linoleate + dioxygen + H+ → 8(R)-HPODE in the cytosol. linoleate:oxygen (8R)-oxidoreductase (1.13.11.60), encoded by KJX94810.
- 8(R)-HPODE → 5S,8R-DiHODE in the cytosol. (8R.9Z.12Z)-8-hydroperoxyoctadeca-9.12-dienoate hydroxymutase [(5S.8R.9Z.12Z)-5.8-dihydroxyoctadeca-9.12-dienoate-forming] (5.4.4.5), encoded by KJX94810.
Subsystem: Linoleic acid metabolism

- beta-Carotene + dioxygen → 2 All-trans-Retinal in the cytosol. beta-carotene:oxygen 15.15'-oxidoreductase (bond-cleaving) (1.13.11.63), no gene assigned.
- H2O + NAD(1-) + All-trans-Retinal → 2 H+ + NADH(2-) + retinoate in the cytosol. retinal:NAD+ oxidoreductase (1.2.1.36), no gene assigned.
Subsystem: Retinol metabolism

- myo-Inositol + dioxygen → D-glucopyranuronate + H2O + H+ in the cytosol. myo-Inositol:oxygen oxidoreductase (1.13.99.1), encoded by KJX97530.
Subsystem: Ascorbate and aldarate metabolism

- salicylate + NADH(2-) + dioxygen + H+ → 2,3-dihydroxybenzoate + NAD(1-) + H2O in the cytosol. salicylate.NADH:oxygen oxidoreductase (5-hydroxylating) (1.14.13.-), no gene assigned.
Subsystem: Naphthalene degradation

- 2 H+ + NADH(2-) + dioxygen + salicylate → Catechol + CO2 + H2O + NAD(1-) in the cytosol. salicylate.NADH:oxygen oxidoreductase (1-hydroxylating. decarboxylating) (1.14.13.1), encoded by KJX97935 or KJX99994 or KJY00658 or KJX94850.
Subsystem: Dioxin degradation

- coenzyme A(4-) + NAD(1-) + pyruvate → acetyl-CoA(4-) + CO2 + NADH(2-) in the mitochondrion. pyruvate:NAD+ 2-oxidoreductase (CoA-acetylating) (1.2.4.1|1.8.1.4|2.3.1.12), encoded by KJX93945.
Subsystem: pyruvate fermentation to acetate and lactate I

- 2-oxoglutarate + coenzyme A(4-) + NAD(1-) → CO2 + NADH(2-) + succinyl-CoA in the mitochondrion. 2-Oxoglutarate dehydrogenase complex (1.2.4.2|1.8.1.4|2.3.1.40.5) (EC 2.3.1.61), encoded by KJX92554.
Subsystem: superpathway of cytosolic glycolysis (plants), pyruvate dehydrogenase and TCA cycle

- S-adenosyl-L-methionine zwitterion + Catechol ⇌ S-adenosyl-L-homocysteine zwitterion + guaiacol + 2 H+ in the cytosol. S-adenosyl-L-methionine:catechol O-methyltransferase (2.1.1.6), encoded by KJX93578.
Subsystem: guaiacol biosynthesis

- acetoacetyl-CoA(4-) + acetyl-CoA(4-) + H2O → coenzyme A(4-) + H+ + (S)-3-hydroxy-3-methylglutaryl-CoA in the cytosol. acetyl-CoA:acetoacetyl-CoA C-acetyltransferase (thioester-hydrolysing. carboxymethyl-forming) (2.3.3.10), encoded by KJX96410.
Subsystem: Synthesis and degradation of ketone bodies

- dolichyl phosphate + GDP-alpha-D-mannose(2-) → dolichyl D-mannosyl phosphate + GDP(3-) + 2 H+ in the cytosol. GDPmannose:dolichyl-phosphate O-D-mannosyltransferase (2.4.1.83), encoded by KJY01351.
Subsystem: N-Glycan biosynthesis

- 2-oxoglutarate + L-tryptophan zwitterion → L-glutamate + 3-(indol-3-yl)pyruvate in the cytosol. L-Tryptophan:2-oxoglutarate aminotransferase (2.6.1.27), encoded by KJX93564.
Subsystem: Tryptophan metabolism

- ATP(4-) + sedoheptulose 7-phosphate(2-) → ADP(3-) + H+ + sedoheptulose 1,7-bisphosphate(4-) in the cytosol. phosphofructokinase (2.7.1.11), encoded by KJX94440.
Subsystem: sedoheptulose bisphosphate bypass

- ATP(4-) + H+ + 1-diphospho-1D-myo-inositol 2,3,4,5,6-pentakisphosphate(13-) → ADP(3-) + 1,5-bis(diphospho)-1D-myo-inositol 2,3,4,6-tetrakisphosphate(13-) in the cytosol. ATP:1D-myo-inositol 1-diphosphate 2.3.4.5.6-pentakisphosphate 5-phosphotransferase (2.7.4.21), encoded by KJX95638.
Subsystem: inositol diphosphates biosynthesis

- alpha-D-glucose 1-phosphate(2-) + H+ + UTP(4-) → diphosphate(3-) + UDP-D-glucose(2-) in the cytosol. UTP:D-glucose-1-phosphate uridylyltransferase (2.7.7.9|2.7.7.64), encoded by KJX92200.
Subsystem: Pentose and glucuronate interconversions

- 1,2-diacyl-sn-glycerol + CDP-choline(1-) → CMP(2-) + 1,2-diacyl-sn-glycero-3-phosphocholine in the cytosol. (2.7.8.2), encoded by KJX98247.
Subsystem: Ether lipid metabolism

- H2O + NADPH(4-) → NADH(2-) + phosphate in the cytosol. (3.1.3.-), no gene assigned.
Subsystem: NAD/NADH phosphorylation and dephosphorylation

- GTP(4-) + H2O → 7,8-dihydroneopterin 3'-triphosphate(4-) + formate + H+ in the cytosol. GTP 7,8-8,9-dihydrolase(3.5.4.16), encoded by KJY02204.
Subsystem: superpathway of chorismate metabolism

- H2O + diphosphate(3-) → H+ + 2 phosphate in the mitochondrion. diphosphate phosphohydrolase (3.6.1.1), encoded by KJY00191.
- H2O + diphosphate(3-) → H+ + 2 phosphate in the endoplasmic reticulum. diphosphate phosphohydrolase (3.6.1.1), encoded by KJY00191.
Subsystem: (aminomethyl)phosphonate degradation

- H+ + pyruvate → acetaldehyde + CO2 in the cytosol. pyruvate carboxy-lyase (acetaldehyde-forming) (4.1.1.1), encoded by KJX98906.
Subsystem: pyruvate fermentation to ethanol II

- acetaldehyde + H+ + pyruvate → (R)-acetoin + CO2 in the cytosol. pyruvate decarboxylase facilitated (4.1.1.1), encoded by KJX98906.
Subsystem: pyruvate fermentation to acetoin III

- 2,3-dihydroxybenzoate + H+ → Catechol + CO2 in the cytosol. 2.3-dihydroxybenzoate carboxy-lyase (4.1.1.46), encoded by KJX97061.
Subsystem: Benzoate degradation

- D-glyceraldehyde 3-phosphate(2-) + L-glutamine zwitterion + aldehydo-D-ribose 5-phosphate(2-) ⇌ L-glutamate + 3 H2O + H+ + phosphate + pyridoxal 5'-phosphate(2-) in the cytosol. D-ribulose 5-phosphate.D-glyceraldehyde 3-phosphate pyridoxal 5'-phosphate-lyase (4.3.3.6), encoded by KJX96754.
Subsystem: Vitamin B6 metabolism

- H2O + (6R)-5,10-methylenetetrahydrofolate(2-) → formaldehyde + (6S)-5,6,7,8-tetrahydrofolate in the cytosol. spontaneous, no gene assigned.
Subsystem: formaldehyde assimilation I (serine pathway)